# A0A0G2JV89
Organism: Rattus norvegicus (translated from human by orthology)
Evidence: text mining, prediction, high-throughput screens or automatic expansion of pathway diagrams; not curated as such by hand
Identifier: A0A0G2JV89

Text-mined or predicted regulation:
- Transcription factors without a cited paper, each regulates transcription of A0A0G2JV89: A0A0G2JXN7, A0A8I6GBK7, A6HID6, Bach2, Foxp1, Gtf2b, Ncoa3, Pgr, Sox11, Terf1, Terf2, Zfp1007l1, Zfp273l-ps1 [ReMap, DoRothEA confidence D]; A0A8I5ZMQ8, A6IHU9, Egr1, Ets1, Fos, Foxa1, Gata2, Gata3, Hnf4a, Mitf, Tfap2c, Zfp263 [PAZAR, DoRothEA confidence D]; A6JDG0 [ARACNe-GTEx, ReMap, DoRothEA confidence C]; Esrra [HOCOMOCO, ReMap, DoRothEA confidence C]